RNA processing > pre-RNA splicing > U2-type-intron-specific major spliceosome > U2 small nuclear ribonucleoprotein particle (snRNP) > splicing factor 3A complex > component SF3A2
Zea mays, MapMan bin assignment (MapMan store resource 537)

Identifier: 16.1.1.2.3.2
Parent bin: RNA processing > pre-RNA splicing > U2-type-intron-specific major spliceosome > U2 small nuclear ribonucleoprotein particle (snRNP) > splicing factor 3A complex

Genes assigned to this bin (2):
- LOC100272589 (Splicing factor 3A subunit 2)
- LOC100273898 (male sterile45)
